Organism: Brevundimonas variabilis. Proteins placed by automatic annotation (unreviewed entries).

Sub-pathway: L-serine from 3-phospho-D-glycerate
Step 1 of 3: phosphoglycerate dehydrogenase (EC 1.1.1.95); 2-oxoglutarate reductase (EC 1.1.1.399). Genes: GGR13_002023 (A0A7W9CJ47)
  (2R)-3-phosphoglycerate + NAD(+) = 3-phosphooxypyruvate + NADH + H(+) [RHEA:12641]
  (R)-2-hydroxyglutarate + NAD(+) = 2-oxoglutarate + NADH + H(+) [RHEA:49612]
Step 2 of 3: phosphoserine transaminase (EC 2.6.1.52). Genes: GGR13_002505 (A0A7W9CK51)
  O-phospho-L-serine + 2-oxoglutarate = 3-phosphooxypyruvate + L-glutamate [RHEA:14329]
  4-(phosphooxy)-L-threonine + 2-oxoglutarate = (R)-3-hydroxy-2-oxo-4-phosphooxybutanoate + L-glutamate [RHEA:16573]

Pathway: L-serine biosynthesis (amino-acid biosynthesis) in Brevundimonas variabilis.
